Organism: Lonicera japonica
Source: MapMan bin assignment (PLAZA 5.0)

Genes assigned to this bin (2):
- Lj4A258G27
- Lj4C412G0

MapMan bin: Protein modification > targeting peptide maturation > endomembrane system > gamma secretase complex > component NCT
Identifier: 18.11.1.5.2
Parent bin: Protein modification > targeting peptide maturation > endomembrane system > gamma secretase complex
